# Lipid metabolism > lipid degradation > fatty acid degradation > alternative beta-oxidation > monofunctional enoyl-CoA hydratase

Organism: Punica granatum
Source: MapMan bin assignment (PLAZA 5.0)

Genes assigned to this bin (1):
- PGR083G0297

Identifier: 5.7.3.3.1
Parent bin: Lipid metabolism > lipid degradation > fatty acid degradation > alternative beta-oxidation
